Organism: Asparagus officinalis
Source: MapMan bin assignment (PLAZA 5.0)

Genes assigned to this bin (3):
- evm.TU.AsparagusV1_02.125.V1.1
- evm.TU.AsparagusV1_04.1018.V1.1
- evm.TU.AsparagusV1_08.3517.V1.1

MapMan bin: Protein translocation > mitochondrion > inner mitochondrion membrane TIM22 insertion system > component Tim9
Identifier: 23.2.4.3
Parent bin: Protein translocation > mitochondrion > inner mitochondrion membrane TIM22 insertion system
